EMBL GEMs Dethiobacter alkaliphilus AHT 1, a genome-scale metabolic model of Dethiobacter alkaliphilus AHT 1: subsystems with one or two reactions
The model file names no subsystems; reactions are grouped by the subsystem or pathway that their identifiers have in BiGG, VMH, KEGG or MetaCyc, so a group may be only a fragment of its pathway.

- Succinyl-CoA + 3-Oxoadipate => 3-Oxoadipyl-CoA + Succinate in the cytosol. 3-oxoadipate CoA-transferase (EC 2.8.3.6), no gene assigned.
Subsystem: Aromatic Compounds Degradation, B Ketoadipate pathway

- Coenzyme A + 3-Oxoadipyl-CoA => Acetyl-CoA + Succinyl-CoA in the cytosol. 3-oxoadipyl-CoA thiolase (EC 2.3.1.174), encoded by WP_008516579.1.
Subsystem: Benzoate degradation

- 4-Aminobutanal + H2O + Nicotinamide adenine dinucleotide phosphate => 4-Aminobutanoate + 2 H+ + Nicotinamide adenine dinucleotide phosphate - reduced in the cytosol. 4-Aminobutyraldehyde:NAD+ oxidoreductase (EC 1.2.1.3), no gene assigned.
Subsystem: Urea cycle and metabolism of amino groups

- (S)-2-Acetolactate + H+ => CO2 + R Acetoin in the cytosol. Acetolactate decarboxylase (EC 4.1.1.5), no gene assigned.
Subsystem: Carbohydrate Metabolism

- ATP + Coenzyme A + Propionate (n-C3:0) => AMP + Propanoyl-CoA + Diphosphate in the cytosol. Acetyl-CoA synthase (propionate) (EC 6.2.1.17), encoded by WP_008517134.1.
Subsystem: Propanoate metabolism

- Coenzyme A + Nicotinamide adenine dinucleotide + R Acetoin => Acetaldehyde + Acetyl-CoA + H+ + Nicotinamide adenine dinucleotide - reduced in the cytosol. Acetoin dehydrogenase, encoded by WP_008516894.1 and WP_008516906.1 and WP_008517550.1.
Subsystem: Alternate Carbon, Butanediol Metabolism

- Acetyl phosphate + H2O => Acetate + H+ + Phosphate in the cytosol. Acylphosphatase (2) (EC 3.6.1.7), encoded by WP_008516533.1.
Subsystem: Pyruvate Met

- DAMP + DATP <=> 2 DADP in the cytosol. Adenylate kinase (d form), encoded by WP_008517377.1.
- ATP + H+ + Sulfate => Adenosine 5'-phosphosulfate + Diphosphate in the cytosol. Sulfate adenylyltransferase (EC 2.7.7.4), encoded by WP_008515775.1 and WP_008515776.1.
Subsystem: Nucleotides

- 5-amino-1-(5-phospho-D-ribosyl)imidazole + CO2 <=> 5-amino-1-(5-phospho-D-ribosyl)imidazole-4-carboxylate + H+ in the cytosol. Phosphoribosylaminoimidazole carboxylase (EC 4.1.1.21), encoded by WP_008516811.1 or (WP_008516809.1 and WP_008516811.1).
Subsystem: IMP Biosynthesis

- 2-Oxoglutarate + D-Alanine <=> D-Glutamate + Pyruvate in the cytosol. D-alanine transaminase (EC 2.6.1.21), encoded by WP_040378884.1.
Subsystem: Stickland Reaction

- D-Glyceraldehyde + H+ + Nicotinamide adenine dinucleotide phosphate - reduced => Glycerol + Nicotinamide adenine dinucleotide phosphate in the cytosol. Alcohol dehydrogenase  glycerol  NADP (EC 1.1.1.72), encoded by WP_008516674.1.
- D-Glyceraldehyde + H2O + Nicotinamide adenine dinucleotide => (R)-Glycerate + 2 H+ + Nicotinamide adenine dinucleotide - reduced in the cytosol. D-Glyceraldehyde dehydrogenase (EC 1.2.1.3), no gene assigned.
Subsystem: Glycerolipid metabolism

- H2O + Nicotinamide adenine dinucleotide + Indole 3 acetaldehyde => 2 H+ + Nicotinamide adenine dinucleotide - reduced + Indole 3 acetate in the cytosol. Aldehyde dehydrogenase (indole-3-acetaldehyde, NAD) (EC 1.2.1.3), no gene assigned.
- 2-Oxoglutarate + L-Tryptophan <=> L-Glutamate + Indolepyruvate in the cytosol. Tryptophan transaminase (EC 2.6.1.27), encoded by WP_008516647.1 or WP_008518162.1.
Subsystem: Tryptophan metabolism

- 2 H2O + Cyanophycin (multi-Larginyl-poli [L--aspartic acid]) polimer (n+2) => L-Arginine + L-Aspartate + Cyanophycin (multi-Larginyl-poli [L--aspartic acid]) polimer (n) in the cytosol. Cyanophycinase, encoded by WP_008518123.1.
- L-Arginine + L-Aspartate + 2 ATP + Cyanophycin (multi-Larginyl-poli [L--aspartic acid]) polimer (n) => 2 ADP + 2 H+ + 2 Phosphate + Cyanophycin (multi-Larginyl-poli [L--aspartic acid]) polimer (n+2) in the cytosol. Cyanophycin sinthetase, encoded by WP_008518125.1.
Subsystem: cyanophycin metabolism

- ATP + 9 Coenzyme A + 8 Flavin adenine dinucleotide oxidized + 8 H2O + 8 Nicotinamide adenine dinucleotide + Octadecanoate (n-C18:0) => 9 Acetyl-CoA + AMP + 8 Flavin adenine dinucleotide reduced + 8 H+ + 8 Nicotinamide adenine dinucleotide - reduced + Diphosphate in the cytosol. Fatty acid oxidation (octadecanoate), no gene assigned.
Subsystem: Fatty Acid Metabolism

- H2O + Tryptophanyl-beta-D-glucuronide => D-Glucuronate + H+ + L-Tryptophan in the cytosol. Beta-glucuronidase (tryptophanyl), no gene assigned.
- L-Tryptophan + UDP-D-glucuronate <=> UDP + Tryptophanyl-beta-D-glucuronide in the cytosol. Glucuronosyltransferase (tryptophanyl), no gene assigned.
Subsystem: Galactose metabolism

- 3 H2O + Beta-1,3/1,4-glucan (Barley, n=4, Glc beta1->3,4 Glc) => 4 D-Glucose in the cytosol. Glucan hydrolysis by beta-1,4- and beta-1,3 glucosidase, encoded by WP_008515789.1.
Subsystem: Glucan Metabolism

- ATP + (R)-Glycerate => 3-Phospho-D-glycerate + ADP + H+ in the cytosol. Glycerate kinase (EC 2.7.1.31), encoded by WP_008513811.1.
Subsystem: Glyoxylate Metabolism

- Glycolate + O2 => Glyoxylate + Hydrogen peroxide in the cytosol. Glycolate oxidase (EC 1.1.3.15), encoded by WP_008516785.1.
- Glyoxylate + L-Serine <=> Glycine + Hydroxypyruvate in the cytosol. Serine-glyoxilate aminotransferase (EC 2.6.1.45), no gene assigned.
Subsystem: Glyoxylate and dicarboxylate metabolism

- H2O + (R)-S-Lactoylglutathione => Reduced glutathione + H+ + D-Lactate in the cytosol. Hydroxyacylglutathione hydrolase (EC 3.1.2.6), encoded by WP_008516632.1.
- Dihydroxyacetone phosphate => Methylglyoxal + Phosphate in the cytosol. Methylglyoxal synthase (EC 4.2.3.3), encoded by WP_008517372.1 (can also be spontaneous).
Subsystem: Methylglyoxal Metabolism

- (R)-S-Lactoylglutathione <=> Reduced glutathione + Methylglyoxal in the cytosol. Glyoxalase I; Ni-dependent (EC 4.4.1.5), no gene assigned.
Subsystem: Calvin cycle/Pentose phosphate pathway

- 3-hydroxycinnamic acid [extracellular space] + H+ [extracellular space] <=> 3-hydroxycinnamic acid [cytosol] + H+ [cytosol]. 3-hydroxycinnamic acid transport via proton symport, reversible, encoded by WP_008518620.1.
- 3-(3-hydroxy-phenyl)propionate [extracellular space] + H+ [extracellular space] <=> 3-(3-hydroxy-phenyl)propionate [cytosol] + H+ [cytosol]. 3-(3-hydroxyphenyl)propionate transport via proton symport, reversible, encoded by WP_008518620.1.
Subsystem: Putative Transporters

- 2-Hydroxyhepta-2-4-dienedioate <=> 2-Oxohept-3-ene-1,7-dioate in the cytosol. 2-hydroxyhepta-2,4-diene-1,7-dioate isomerase, encoded by WP_008514156.1.
Subsystem: Tyrosine metabolism

- Hydroxymethylglutaryl CoA => Acetoacetate + Acetyl-CoA in the cytosol. Hydroxymethylglutaryl-CoA lyase (EC 4.1.3.4), encoded by WP_008516386.1.
Subsystem: Terpenoid backbone biosynthesis

- Isocitrate + Nicotinamide adenine dinucleotide <=> 2-Oxoglutarate + CO2 + Nicotinamide adenine dinucleotide - reduced in the cytosol. Isocitrate dehydrogenase (NAD) (EC 1.1.1.41), encoded by WP_008517717.1.
Subsystem: Citrate cycle (TCA cycle)

- Potassium [cytosol] + H+ [extracellular space] => H+ [cytosol] + Potassium [extracellular space]. Potassium transport out via proton antiport, encoded by WP_008515488.1 or WP_008515493.1 or WP_008515494.1 or WP_008515503.1 or WP_008515504.1.
Subsystem: Channel-type facilitator

- 14 H2O + Laminarin (n=30 repeat units, beta -1,3 glc) => 15 Laminaribiose in the extracellular space. Laminarinase (extracellular), encoded by WP_008515789.1.
Subsystem: Laminarine Metabolism

- 2-Methylcitrate <=> Methylisocitrate in the cytosol. Methyl cis aconitase, no gene assigned.
Subsystem: Carbohydrates and related molecules

- Coenzyme A + Nicotinamide adenine dinucleotide + Propanal <=> H+ + Nicotinamide adenine dinucleotide - reduced + Propanoyl-CoA in the cytosol. Methylmalonate-semialdehyde dehydrogenase (propanol) (EC 1.2.1.87), no gene assigned.
Subsystem: 1 2 Propanediol Catabolism

- H+ + Nicotinate + 5-Phospho-alpha-D-ribose 1-diphosphate => Nicotinate D-ribonucleotide + Diphosphate in the cytosol. NAPRTase (EC 2.4.2.11), encoded by WP_008518121.1.
Subsystem: Nicotinate and nicotinamide metabolism

- ATP + IDP => ADP + ITP in the cytosol. Nucleoside diphosphate kinase  ATPIDP (EC 2.7.4.6), encoded by WP_008517195.1.
Subsystem: Purine metabolism

- H+ + Ammonia <=> Ammonium in the cytosol. Ammomnium proton dissociation, spontaneous (no gene).
Subsystem: Other

- ATP + H2O => ADP + H+ + Phosphate in the cytosol. Nucleoside-triphosphatase (ATP) (EC 3.6.4.9), encoded by WP_008515323.1 or WP_008517910.1 or WP_040378984.1.
- ATP + H2O => ADP + H+ + Phosphate in the cytosol. ATP maintenance requirement (EC 3.6.1.15, 3.6.1.3, 3.6.1.5), spontaneous (no gene).
Subsystem: Biomass and maintenance functions

- Phenylacetic acid [extracellular space] <=> Phenylacetic acid [periplasm]. Phenylacetic acid transport via outer membrane porin, no gene assigned.
Subsystem: Aromatic Acid Breakdown

- Hydrogen peroxide + Methanol => Formaldehyde + 2 H2O in the cytosol. Peroxidase (multiple substrates) (EC 1.11.1.7), encoded by WP_008515782.1.
Subsystem: Redox Metabolism

- H+ [extracellular space] + D-Sorbitol [extracellular space] => H+ [cytosol] + D-Sorbitol [cytosol]. D sorbitol transport in via proton symport, encoded by WP_083798544.1.
Subsystem: Secondary transporters

- D-Fructose 6-phosphate + UDPglucose => H+ + Sucrose 6-phosphate + UDP in the cytosol. Sucrose phosphate synthase (EC 2.4.1.14), encoded by WP_008516677.1.
Subsystem: Glycogen and sucrose metabolism

- H+ + Nicotinamide adenine dinucleotide phosphate - reduced + Succinyl-CoA <=> Coenzyme A + Nicotinamide adenine dinucleotide phosphate + Succinic semialdehyde in the cytosol. Succinyl-coA reductase (NADPH) (EC 1.2.1.76), no gene assigned.
Subsystem: Oxidoreduction of electron transfer metabolites

- ATP [cytosol] + H2O [cytosol] + Succinate [extracellular space] => ADP [cytosol] + H+ [cytosol] + Phosphate [cytosol] + Succinate [cytosol]. Succinate transport via ABC system, encoded by WP_008517566.1.
Subsystem: SUCC transport

- Succinate [cytosol] + Plastoquinone [periplasm] => Fumarate [cytosol] + Plastoquinol [periplasm]. Succinate dehydrogenase (periplasm), encoded by WP_008514724.1 and WP_008518302.1.
Subsystem: Photosynthesis

- ATP [cytosol] + H2O [cytosol] + Sucrose [extracellular space] => ADP [cytosol] + H+ [cytosol] + Phosphate [cytosol] + Sucrose [cytosol]. Sucrose transport in via ABC transport, no gene assigned.
Subsystem: SUC transport

- 5 H+ + 3 Nicotinamide adenine dinucleotide phosphate - reduced + Sulfite => 3 H2O + Hydrogen sulfide + 3 Nicotinamide adenine dinucleotide phosphate in the cytosol. Sulfite reductase (NADPH2) (EC 1.8.1.2), no gene assigned.
- 8 H+ + Sulfite + 6 Periplasmic cytochromes c type - reduced => 3 H2O + Hydrogen sulfide + 6 Periplasmic cytochromes c type oxidized in the periplasm. Sulfite reductase (cytochrome) periplasmic, encoded by WP_008518697.1.
Subsystem: Sulfur metabolism

- Hydrogen peroxide + Reduced thioredoxin => 2 H2O + Oxidized thioredoxin in the cytosol. Hydrogen peroxide reductase (thioredoxin) (EC 1.11.1.16), encoded by (WP_008514586.1 and WP_008519295.1) or (WP_008519295.1 and WP_083798784.1).
Subsystem: Cofactor and Prosthetic Group Metabolism

- ATP [cytosol] + H2O [cytosol] + L-Threonine [extracellular space] => ADP [cytosol] + H+ [cytosol] + Phosphate [cytosol] + L-Threonine [cytosol]. L-threonine transport via ABC system, encoded by WP_008516725.1 and WP_008516726.1 and WP_008516727.1 and WP_008516728.1 and WP_008516730.1.
Subsystem: ATP-driven transport